Urea degradation in Yersinia enterocolitica subsp. palearctica Y11

Class: Nitrogen metabolism. Proteins placed by automatic annotation (unreviewed entries).

Sub-pathway: CO(2) and NH(3) from urea (urease route)
Step 1 of 1: urease (EC 3.5.1.5). Genes: ureB (Y11_41831, A0A0H3NTN1), ureC (Y11_41841, A0A0H3NUX1), ureA (Y11_41821, A0A0H3NXW2)
  urea + 2 H2O + H(+) = hydrogencarbonate + 2 NH4(+) [RHEA:20557]
